Glycerophospholipid metabolism in Arcobacter arenosus

Class: Membrane lipid metabolism. Proteins placed by automatic annotation (unreviewed entries).

Member: glycerol-3-phosphate dehydrogenase [NAD(P)(+)] (EC 1.1.1.94); glycerol-3-phosphate dehydrogenase (NAD(+)) (EC 1.1.1.8). Genes: gpsA (FDK22_05350, A0A5R8Y1U1)
  sn-glycerol 3-phosphate + NAD(+) = dihydroxyacetone phosphate + NADH + H(+) [RHEA:11092]
  sn-glycerol 3-phosphate + NADP(+) = dihydroxyacetone phosphate + NADPH + H(+) [RHEA:11096]
